Carbohydrate-active enzymes of one genome, by CAZy family (locus or protein name [GenBank protein]).
Glycoside Hydrolases (GH) in 111 proteins; GlycosylTransferases (GT) in 55 proteins; Polysaccharide Lyases (PL) in 3 proteins; Carbohydrate Esterases (CE) in 7 proteins; Carbohydrate-Binding Modules (CBM) in 18 proteins

GH1
  BHE84_04960 [AOY61569.1]
GH2
  BHE84_17710 [AOY63810.1]
  BHE84_02455 [AOY61129.1]
  BHE84_20895 [AOY64366.1]
  BHE84_07040 [AOY61938.1]
  BHE84_08445 [AOY62177.1]
GH3
  BHE84_16990 [AOY64955.1]
  BHE84_08440 [AOY62176.1]
  BHE84_04315 [AOY61456.1]
  BHE84_17580 [AOY64962.1]
  BHE84_14995 [AOY63333.1]
  BHE84_02545 [AOY61143.1]
GH4
  BHE84_08415 [AOY62172.1]
GH5
  BHE84_01730 [AOY61012.1]
  BHE84_14980 [AOY63331.1]
  BHE84_01745 [AOY61014.1]
  BHE84_22745 [AOY64689.1]
  BHE84_01735 [AOY61013.1]
GH5+CBM2
  BHE84_21365 [AOY64452.1]
GH6
  BHE84_07050 [AOY64814.1]
GH8
  BHE84_06085 [AOY61766.1]
GH9
  BHE84_11110 [AOY62644.1]
GH10
  BHE84_02445 [AOY61127.1]
  BHE84_02460 [AOY64747.1]
  BHE84_02435 [AOY61125.1]
GH13
  BHE84_10670 [AOY62572.1]
  BHE84_01140 [AOY60908.1]
  BHE84_20440 [AOY64286.1]
  BHE84_01135 [AOY60907.1]
  BHE84_06200 [AOY61785.1]
  BHE84_22320 [AOY64619.1]
  BHE84_10700 [AOY64867.2]
GH15
  BHE84_03345 [AOY61284.1]
  BHE84_18435 [AOY63935.1]
  BHE84_07450 [AOY62004.1]
GH16
  BHE84_17870 [AOY63836.1]
GH18
  BHE84_08455 [AOY62179.1]
GH19
  BHE84_08000 [AOY62093.1]
  BHE84_15390 [AOY63401.1]
  BHE84_19000 [AOY64034.1]
  BHE84_22160 [AOY64587.1]
  BHE84_24175 [AZB52586.1]
GH20
  BHE84_08450 [AOY62178.1]
GH23
  BHE84_05860 [AOY61726.1]
  BHE84_11430 [AOY62704.1]
GH23+CBM50
  BHE84_18860 [AOY64012.1]
  BHE84_10210 [AOY62494.1]
GH28
  BHE84_21130 [AOY64409.1]
  BHE84_11730 [AOY62757.1]
GH29
  BHE84_08460 [AOY62180.1]
  BHE84_17720 [AOY63812.1]
GH30
  BHE84_18440 [AOY64978.1]
  BHE84_19750 [AOY64989.1]
GH31
  BHE84_15090 [AOY63350.1]
GH33
  BHE84_08380 [AOY62165.1]
GH35
  BHE84_10990 [AOY62627.1]
  BHE84_08400 [AOY62169.1]
  BHE84_08430 [AOY62175.1]
  BHE84_15095 [AOY63351.1]
GH37
  BHE84_21410 (TreA) [AOY64459.1]
GH39
  BHE84_03475 [AOY61306.1]
GH43
  BHE84_11030 [AOY62633.1]
  BHE84_02415 [AOY61122.1]
GH43+CBM91
  BHE84_17920 [AOY63846.1]
  BHE84_02550 [AOY64751.1]
  BHE84_02795 [AOY61188.1]
  BHE84_01085 [AOY60898.1]
GH51
  BHE84_17865 [AOY63835.1]
GH53
  BHE84_17705 [AOY64966.1]
  BHE84_21595 [AOY64489.1]
GH67
  BHE84_02565 [AOY61146.1]
GH73
  BHE84_13765 [AOY63112.1]
GH74
  BHE84_15105 [AOY63353.1]
GH77
  BHE84_22325 [AOY64620.1]
GH84
  BHE84_04025 [AOY61406.1]
GH89
  BHE84_20890 [AOY64365.1]
GH92
  BHE84_18425 [AOY63933.1]
  BHE84_01980 [AOY61056.1]
  BHE84_06305 [AOY61806.1]
  BHE84_08405 [AOY62170.1]
GH94
  BHE84_02725 [AOY61175.1]
GH95
  BHE84_11880 [AOY62786.1]
  BHE84_15085 [AOY63349.1]
GH97
  BHE84_07035 [AOY61937.1]
  BHE84_10685 [AOY62575.1]
GH98+CBM35
  BHE84_20340 [AOY64269.1]
GH103
  BHE84_09625 [AOY62392.1]
  BHE84_21125 [AOY64408.1]
  BHE84_02245 [AOY61101.1]
  BHE84_07735 [AOY62050.1]
GH108
  BHE84_16290 [AOY63557.1]
GH113
  BHE84_06055 [AOY61760.1]
GH115
  BHE84_02730 [AOY61176.1]
GH121
  BHE84_11025 [AOY64873.1]
GH125
  BHE84_08410 [AOY62171.1]
GH144
  BHE84_12035 [AOY62815.1]
GH146
  BHE84_11045 [AOY62635.1]
GH158
  BHE84_20465 [AOY64291.1]
GH186
  BHE84_02305 [AOY64741.1]
GHnc
  BHE84_05505 [AOY61661.1]
  BHE84_22385 [AOY64629.1]
  BHE84_12885 [AOY62960.1]
  BHE84_10600 [AOY62562.2]
  BHE84_18665 (MltG) [AOY63978.1]
  BHE84_21120 [AOY64407.1]
GT1
  BHE84_04065 [AOY61413.1]
  BHE84_10850 [AOY62606.1]
GT2
  BHE84_21345 [AOY64448.1]
  BHE84_14595 [AOY63262.1]
  BHE84_04645 [AOY61516.1]
  BHE84_03315 [AOY61278.1]
  BHE84_18725 [AOY63989.1]
  BHE84_04125 [AOY61423.1]
  BHE84_15855 [AOY63483.1]
  BHE84_13235 [AOY63016.1]
  BHE84_06035 [AOY61756.1]
  BHE84_06075 [AOY61764.1]
  BHE84_08580 [AOY62203.1]
  BHE84_10840 [AOY62604.1]
  BHE84_05105 [AOY61594.1]
  BHE84_05725 [AOY61701.1]
  BHE84_06045 [AOY61758.1]
GT2+GT2
  BHE84_13875 [AOY63134.2]
GT2+GTnc
  BHE84_08280 [AOY62145.1]
GT4
  BHE84_10785 [AOY62593.1]
  BHE84_19230 [AOY64076.1]
  BHE84_15820 [AOY63476.1]
  BHE84_04970 [AOY61571.1]
  BHE84_01680 [AOY61004.1]
  BHE84_01675 [AOY61003.1]
  BHE84_01650 [AOY60998.1]
  BHE84_06315 [AOY61808.1]
  BHE84_15825 [AOY63477.1]
GT4+GT4
  BHE84_05690 [AOY61695.1]
  BHE84_05670 [AOY61692.1]
GT5
  BHE84_22340 [AOY64623.1]
GT9
  BHE84_18820 [AOY64005.1]
GT19
  BHE84_17185 [AOY63720.1]
GT20
  BHE84_07445 [AOY62003.1]
GT25
  BHE84_00805 [AOY60849.1]
GT26
  BHE84_10810 [AOY62598.1]
  BHE84_01655 (fragment) [AOY60999.1]
GT28
  BHE84_20530 [AOY64303.1]
GT30
  BHE84_06330 [AOY61811.1]
GT32
  BHE84_11135 [AOY62649.1]
GT41
  BHE84_19705 [AOY64158.1]
GT51
  BHE84_08285 [AOY62146.1]
  BHE84_18565 [AOY63959.1]
  BHE84_08575 [AOY62202.1]
  BHE84_06715 [AOY61881.2]
GT70
  BHE84_10800 [AOY62596.1]
GT94
  BHE84_10790 [AOY62594.1]
GT119
  BHE84_20535 (FtsW) [AOY64304.1]
  BHE84_21135 [AOY64410.1]
GT121
  BHE84_04640 [AOY61515.1]
  BHE84_06320 [AOY61809.1]
GT136
  BHE84_05710 [AOY61698.1]
GTnc
  BHE84_06005 [AOY61750.1]
  BHE84_20775 [AOY64344.1]
PL1
  BHE84_08850 [AOY62252.1]
  BHE84_24090 (fragment) [AZB52579.1]
PL4
  BHE84_06125 [AOY64800.1]
CE4
  BHE84_00205 [AOY60749.1]
CE4+GH153
  BHE84_14590 [AOY63261.1]
CE9
  BHE84_20860 [AOY64359.1]
CE11
  BHE84_20500 [AOY64297.1]
CE12
  BHE84_01060 [AOY60893.1]
CE20
  BHE84_02560 [AOY61145.1]
  BHE84_15100 [AOY63352.1]
CBM32
  BHE84_12055 [AOY62819.2]
CBM48+GH13
  BHE84_22310 [AOY64617.1]
  BHE84_22335 [AOY64622.1]
  BHE84_01130 [AOY60906.1]
  BHE84_07315 [AOY61980.1]
  BHE84_22330 [AOY64621.1]
CBM50
  BHE84_04615 [AOY61510.1]
  BHE84_00745 [AOY64714.1]
  BHE84_04440 [AOY61477.1]
  BHE84_15680 [AOY64936.2]

This is Xanthomonas citri pv. glycines str. 8ra.